Pathway: Integrated stress response (ISR) signaling pathway - Candidatus Midichloria mitochondrii
KEGG pathway mmn04156
Organism: Candidatus Midichloria mitochondrii (Prokaryotes > Bacteria > Alphaproteobacteria > Midichloria)
The steps and any description are KEGG's general ones. This genome's genes are matched to them by orthology.
Class: Cellular Processes > Cell growth and death

## Genes
  htpG (midi_01101): chaperone protein htpG [K04079]
  midi_00093: tRNA-Met [K14230]
  midi_00599: tRNA-Met [K14230]
  midi_00889: tRNA-Met [K14230]
  dnaK (midi_01215): molecular chaperone DnaK [K04043]
  groL (midi_01192): chaperonin GroEL [K04077; EC 5.6.1.7]
